Nucleotide interconversion in Haemophilus sputorum HK 2154
Subsystem of AGORA2 Haemophilus sputorum HK 2154, a genome-scale metabolic model of Haemophilus sputorum HK 2154, version 2.01. It holds 74 reactions and 35 genes.
Reactions are grouped by the subsystem they have in other AGORA2 strains.

reaction | equation | compartment | EC | gene rule | PMID
23PDE2: 2,3-Cyclic UMP 3-nucleotidohydrolase | 2,3-cyclic UMP(1-) + H2O => 3-UMP(2-) + H+ | cytoplasm | 3.1.4.16 | cpdB or HMPREF1128_RS06615 or HMPREF1128_RS09910 or cpdB | -
23PDE4: 2,3-Cyclic CMP 3-nucleotidohydrolase | 2,3-Cyclic CMP + H2O => 3-cmp + H+ | cytoplasm | 3.1.4.16 | cpdB or HMPREF1128_RS09910 or cpdB or HMPREF1128_RS06615 | -
23PDE7: 2,3-Cyclic AMP 3-nucleotidohydrolase | 2,3-Cyclic AMP + H2O => 3-AMP(2-) + H+ | cytoplasm | 3.1.4.16 | cpdB or HMPREF1128_RS06615 or cpdB or HMPREF1128_RS09910 | -
23PDE9: 2,3-Cyclic GMP 3-nucleotidohydrolase | 2,3-Cyclic GMP + H2O => 3-GMP + H+ | cytoplasm | 3.1.4.16 | HMPREF1128_RS09910 or cpdB or cpdB or HMPREF1128_RS06615 | -
ADK1: Adenylate Kinase | AMP + ATP <=> 2 ADP | cytoplasm | 2.7.4.3 | 1078483.3.473_17.peg | -
ADK2: adenylate kinase (Inorganic triphosphate) | AMP + triphosphate(5-) <=> ADP + Diphosphate | cytoplasm | 2.7.4.3 | adk or adk | -
ADK3: Adentylate Kinase (GTP) | AMP + GTP <=> ADP + GDP | cytoplasm | 2.7.4.10, 2.7.4.4 | 1078483.3.473_17.peg | -
ADNCYC: Adenylate Cyclase | ATP => 3,5-cyclic AMP(1-) + Diphosphate | cytoplasm | 4.6.1.1 | HMPREF1128_RS08315 or HMPREF1128_RS00715 or HMPREF1128_RS00715 or HMPREF1128_RS08315 or HMPREF1128_RS00715 or HMPREF1128_RS08315 or HMPREF1128_RS00715 or HMPREF1128_RS08315 | -
PDE1: 3, 5-Cyclic-Nucleotide Phosphodiesterase | 3,5-cyclic AMP(1-) + H2O => AMP + H+ | cytoplasm | 3.1.4.17, 3.1.4.53 | cpdA | -
ADPRDP: ADPribose Diphosphatase | ADPribose + H2O => AMP + 2 H+ + alpha-D-Ribose 5-phosphate | cytoplasm | 3.6.1.13 | nudF or nudF | -
ADSS: Adenylosuccinate Synthase | L-aspartate + GTP + IMP => N6-(1,2-Dicarboxyethyl)-AMP + GDP + 2 H+ + phosphate | cytoplasm | 6.3.4.4 | 1078483.3.1012.peg | -
AP4AH: Ap4A hydrolase | P(1),P(4)-bis(5-adenosyl) tetraphosphate(4-) + H2O => 2 ADP + 2 H+ | cytoplasm | 3.6.1.41 | apaH | -
BPNT: 3, 5-Bisphosphate Nucleotidase | H2O + adenosine 3,5-bismonophosphate(4-) => AMP + phosphate | cytoplasm | 3.1.3.7, 3.1.3.97 | cysQ | -
CNNH: 3,5-Cyclic-nucleotide 5-nucleotidohydrolase | 3,5-Cyclic nucleotide + H2O <=> Nucleoside 5-phosphate | cytoplasm | - | cpdA | -
CYTDK1: ATPcytidine 5-Phosphotransferase | ATP + Cytidine => ADP + CMP + H+ | cytoplasm | 2.7.1.213, 2.7.1.48 | udk or udk or fucK or fucK | -
CYTDK2: cytidine kinase (GTP) | Cytidine + GTP => CMP + GDP + H+ | cytoplasm | 2.7.1.213, 2.7.1.48 | udk or udk or fucK or fucK | -
CYTK1: Cytidylate Kinase (CMP) | ATP + CMP <=> ADP + CDP | cytoplasm | 2.7.4.14, 2.7.4.25 | cmk or cmk | -
ADK5: adenylate kinase (CTP) | AMP + CTP <=> ADP + CDP | cytoplasm | - | 1078483.3.473_17.peg | -
NDPK3: Nucleoside-Diphosphate Kinase (ATP:CDP) | ATP + CDP <=> ADP + CTP | cytoplasm | 2.7.4.6 | ndk or ndk | -
DCTPD2: dCTP deaminase | CTP + H2O + H+ => Ammonium + UTP | cytoplasm | 3.5.4.13 | dcd | -
CTPS1: CTP Synthase (NH3) | ATP + Ammonium + UTP => ADP + CTP + 2 H+ + phosphate | cytoplasm | 6.3.4.2 | pyrG or argG or argG | -
RNTR3: ribonucleoside-triphosphate reductase (CTP) | CTP + Reduced thioredoxin => dCTP + H2O + Oxidized thioredoxin | cytoplasm | 1.17.4.2 | nrdD | -
ADK8: adenylate kinase (dCTP) | AMP + dCTP <=> ADP + dCDP | cytoplasm | - | 1078483.3.473_17.peg | -
CYTK2: Cytidylate Kinase (dCMP) | ATP + dCMP <=> ADP + dCDP | cytoplasm | 2.7.4.13, 2.7.4.14, 2.7.4.25 | cmk or cmk | -
NDPK7: Nucleoside-Diphosphate Kinase (ATP:dCDP) | ATP + dCDP <=> ADP + dCTP | cytoplasm | 2.7.4.6 | ndk or ndk | -
DCTPD: dCTP deaminase | dCTP + H2O + H+ => dUTP + Ammonium | cytoplasm | 3.5.4.13 | dcd | -
ADK11: adenylate kinase (dUTP) | AMP + dUTP <=> ADP + dUDP | cytoplasm | - | 1078483.3.473_17.peg | -
NDPK6: Nucleoside-Diphosphate Kinase (ATP:dUDP) | ATP + dUDP <=> ADP + dUTP | cytoplasm | 2.7.4.6 | ndk or ndk | -
URIDK3: ATP:dUMP Phosphotransferase | ATP + dUMP <=> ADP + dUDP | cytoplasm | 3.2.1.18 | gmk or gmk or tmk | -
CYTDK4: UTPcytidine 5-phosphotransferase | Cytidine + UTP => CMP + H+ + UDP | cytoplasm | 2.7.1.48 | udk or udk or fucK or fucK | -
NDPK2: Nucleoside-Diphosphate Kinase (ATP:UDP) | ATP + UDP <=> ADP + UTP | cytoplasm | 2.7.4.6 | 1078483.3.44_16.peg | -
RNTR4: ribonucleoside-triphosphate reductase (UTP) | Reduced thioredoxin + UTP => dUTP + H2O + Oxidized thioredoxin | cytoplasm | 1.17.4.2 | nrdD | -
UTPATPT: Uridine triphosphate:AMP phosphotransferase | AMP + UTP <=> ADP + UDP | cytoplasm | 2.7.4.10 | 1078483.3.473_17.peg | -
RNDR3: Ribonucleoside-Diphosphate Reductase (CDP) | CDP + Reduced thioredoxin => dCDP + H2O + Oxidized thioredoxin | cytoplasm | 1.17.4.1 | HMPREF1128_RS06495 or HMPREF1128_RS06490 | -
DGK1: Deoxyguanylate Kinase (dGMP:ATP) | ATP + dGMP <=> ADP + dGDP | cytoplasm | 2.7.4.12, 2.7.4.13, 2.7.4.8 | gmk or gmk or gmk or gmk | -
ADK9: adenylate kinase (dGTP) | AMP + dGTP <=> ADP + dGDP | cytoplasm | - | 1078483.3.473_17.peg | -
NDPK5: Nucleoside-Diphosphate Kinase (ATP:dGDP) | ATP + dGDP <=> ADP + dGTP | cytoplasm | 2.7.4.6 | ndk or ndk | -
DURIK1: Deoxyuridine Kinase (ATP:Deoxyuridine) | ATP + Deoxyuridine => ADP + dUMP + H+ | cytoplasm | 2.7.1.145, 2.7.1.21 | HMPREF1128_RS03775 or HMPREF1128_RS03775 | -
TMDS: Thymidylate Synthase | dUMP + 5,10-Methylenetetrahydrofolate => 7,8-Dihydrofolate + dTMP | cytoplasm | 2.1.1.45 | 1078483.3.1149_20.peg | -
DTMPK: DTMP Kinase | ATP + dTMP => ADP + dTDP | cytoplasm | 2.7.4.12, 2.7.4.13, 2.7.4.9 | tmk or tmk | -
ADK10: adenylate kinase (dTTP) | AMP + dTTP <=> ADP + dTDP | cytoplasm | - | 1078483.3.473_17.peg | -
NDPK4: Nucleoside-Diphosphate Kinase (ATP:dTDP) | ATP + dTDP <=> ADP + dTTP | cytoplasm | 2.7.4.6 | ndk or ndk | -
DURIPP: Deoxyuridine Phosphorylase | Deoxyuridine + phosphate <=> 2-Deoxy-D-ribose 1-phosphate + uracil | cytoplasm | 2.4.2.1, 2.4.2.2, 2.4.2.3, 2.4.2.4 | deoD or deoD | -
IMPD: IMP Dehydrogenase | H2O + IMP + NAD+ => H+ + NADH + Xanthosine 5-phosphate | cytoplasm | 1.1.1.205 | 1078483.3.835_19.peg | -
GMPS2: GMP Synthase | ATP + L-glutamine + H2O + Xanthosine 5-phosphate => AMP + L-glutamate + GMP + 2 H+ + Diphosphate | cytoplasm | 6.3.5.2 | 1078483.3.833_17.peg | -
GK1: Guanylate Kinase (GMP:ATP) | ATP + GMP <=> ADP + GDP | cytoplasm | 2.7.4.8 | gmk or gmk or gmk or gmk | -
GK2: guanylate kinase (GMPdATP) | dATP + GMP <=> dADP + GDP | cytoplasm | 2.7.4.8 | gmk or gmk | -
ADK7: adenylate kinase (dATP) | AMP + dATP <=> ADP + dADP | cytoplasm | - | 1078483.3.473_17.peg | -
NDPK8: Nucleoside-Diphosphate Kinase (ATP:dADP) | ATP + dADP <=> ADP + dATP | cytoplasm | 2.7.4.6 | ndk or ndk | -
r0345: ATP:AMP Phosphotransferase Ec:2.7.4.11 | ATP + dAMP(2-) <=> ADP + dADP | cytoplasm | 2.7.4.11 | adk or adk | -
NTD9: 5-Nucleotidase (GMP) | GMP + H2O => Guanosine + phosphate | cytoplasm | 3.1.3.5 | ushA or HMPREF1128_RS09910 | -
r1384: Guanosine Aminohydrolase | Guanosine + H2O + H+ <=> Ammonium + xanthosine | cytoplasm | 3.5.4.15 | hisIE | -
PUNP7: Purine-Nucleoside Phosphorylase (Xanthosine) | phosphate + xanthosine <=> alpha-D-Ribose 1-phosphate + Xanthine | cytoplasm | 2.4.2.-, 2.4.2.1 | deoD or deoD | -
PUNP1: Purine-Nucleoside Phosphorylase (Adenosine) | Adenosine + phosphate <=> Adenine + alpha-D-Ribose 1-phosphate | cytoplasm | 2.4.2.1 | deoD or deoD | -
NTD10: 5-Nucleotidase (XMP) | H2O + Xanthosine 5-phosphate => phosphate + xanthosine | cytoplasm | 3.1.3.5 | HMPREF1128_RS09910 or ushA | -
INSH: Inosine hydrolase | H2O + Inosine => Hypoxanthine + D-ribose | cytoplasm | 3.2.2.8 | mutM | -
NDPK1: Nucleoside-Diphosphate Kinase (ATP:GDP) | ATP + GDP <=> ADP + GTP | cytoplasm | 2.7.4.6 | ndk or ndk | -
NDPK10: Nucleoside-Diphosphate Kinase (ATP:DIDP) | ATP + dIDP <=> ADP + dITP(4-) | cytoplasm | 2.7.4.6 | ndk | -
NPPH: ATP:nucleoside-phosphate phosphotransferase | ATP + Nucleoside phosphate <=> ADP + Nucleoside diphosphate | cytoplasm | - | gmk or gmk | -
NTD6: 5-Nucleotidase (dAMP) | dAMP(2-) + H2O => 2-deoxyadenosine + phosphate | cytoplasm | 3.1.3.5, 3.1.3.89 | ushA or HMPREF1128_RS09910 | -
NTD7: 5-Nucleotidase (AMP) | AMP + H2O => Adenosine + phosphate | cytoplasm | 3.1.3.5 | ushA or HMPREF1128_RS09910 | -
ADNK1: Adenosine Kinase | Adenosine + ATP => ADP + AMP + H+ | cytoplasm | 2.7.1.20, 2.7.1.74 | coaE or coaE | -
NTD8: 5-Nucleotidase (dGMP) | dGMP + H2O => Deoxyguanosine + phosphate | cytoplasm | 3.1.3.5, 3.1.3.89 | HMPREF1128_RS09910 or ushA | -
PDE4: 3, 5-Cyclic-Nucleotide Phosphodiesterase | 3,5-cyclic GMP(1-) + H2O => GMP + H+ | cytoplasm | 3.1.4.17, 3.1.4.35 | cpdA | -
PPGPPDP: guanosine-3,5-bis(diphosphate) 3-diphosphatase | H2O + Guanosine 3,5-bis(diphosphate) => GDP + Diphosphate | cytoplasm | 3.1.7.2 | HMPREF1128_RS06895 or HMPREF1128_RS06895 | -
RNDR1: Ribonucleoside-Diphosphate Reductase (ADP) | ADP + Reduced thioredoxin => dADP + H2O + Oxidized thioredoxin | cytoplasm | 1.17.4.1 | HMPREF1128_RS06495 or HMPREF1128_RS06490 | -
RNDR2: Ribonucleoside-Diphosphate Reductase (GDP) | GDP + Reduced thioredoxin => dGDP + H2O + Oxidized thioredoxin | cytoplasm | 1.17.4.1 | HMPREF1128_RS06495 or HMPREF1128_RS06490 | -
RNDR4: Ribonucleoside-Diphosphate Reductase (UDP) | Reduced thioredoxin + UDP => dUDP + H2O + Oxidized thioredoxin | cytoplasm | 1.17.4.1 | HMPREF1128_RS06495 or HMPREF1128_RS06490 | -
RNTR1: ribonucleoside-triphosphate reductase (ATP) | ATP + Reduced thioredoxin => dATP + H2O + Oxidized thioredoxin | cytoplasm | 1.17.4.2 | nrdD | -
RNTR2: ribonucleoside-triphosphate reductase (GTP) | GTP + Reduced thioredoxin => dGTP + H2O + Oxidized thioredoxin | cytoplasm | 1.17.4.2 | nrdD | -
TMDK1: Thymidine Kinase (ATP:Thymidine) | ATP + Thymidine => ADP + dTMP + H+ | cytoplasm | 2.7.1.145, 2.7.1.21 | HMPREF1128_RS03775 or HMPREF1128_RS03775 | -
UMPK: UMP Kinase | ATP + UMP <=> ADP + UDP | cytoplasm | 2.7.4.14, 2.7.4.22, 2.7.4.4 | adk or adk or gmk or gmk | -
CYTDK3: ITPcytidine 5-phosphotransferase | Cytidine + ITP(3-) => CMP + H+ + IDP(3-) | cytoplasm | 2.7.4.14 | cmk or cmk or fucK or fucK | -
NDPK9: Nucleoside-Diphosphate Kinase (ATP:IDP) | ATP + IDP(3-) <=> ADP + ITP(3-) | cytoplasm | 2.7.4.6 | ndk or ndk | -

Genes: cpdB, HMPREF1128_RS06615, HMPREF1128_RS09910, 1078483.3.473_17.peg, adk, HMPREF1128_RS08315, HMPREF1128_RS00715, coaE, nudF, 1078483.3.1012.peg, apaH, cysQ, cpdA, pyrG, argG, udk, fucK, cmk, dcd, gmk, tmk, HMPREF1128_RS03775, deoD, 1078483.3.833_17.peg, 1078483.3.835_19.peg, mutM, ndk, 1078483.3.44_16.peg, ushA, HMPREF1128_RS06895, HMPREF1128_RS06495, HMPREF1128_RS06490, nrdD, 1078483.3.1149_20.peg, hisIE